External stimuli response > light > UV-A/blue light > cryptochrome-mediated photoperception
Arabidopsis thaliana, MapMan bin assignment (Mercator4 X4, Ensembl Plants 39)

Identifier: 26.1.2.1
Parent bin: External stimuli response > light > UV-A/blue light
Child terms with annotated genes: External stimuli response > light > UV-A/blue light > cryptochrome-mediated photoperception > CRY cryptochrome photoreceptor (1); External stimuli response > light > UV-A/blue light > cryptochrome-mediated photoperception > CIB transcriptional regulator (17)

External stimuli response > light > UV-A/blue light > cryptochrome-mediated photoperception > CRY cryptochrome photoreceptor (1):
CRY2

External stimuli response > light > UV-A/blue light > cryptochrome-mediated photoperception > CIB transcriptional regulator (17):
- AT1G10120 (basic helix-loop-helix (bHLH) DNA-binding superfamily protein)
- AT1G68920 (basic helix-loop-helix (bHLH) DNA-binding superfamily protein)
- AT2G42300 (basic helix-loop-helix (bHLH) DNA-binding superfamily protein)
- AT3G07340 (basic helix-loop-helix (bHLH) DNA-binding superfamily protein)
- AT3G23690 (basic helix-loop-helix (bHLH) DNA-binding superfamily protein)
- AT3G57800 (basic helix-loop-helix (bHLH) DNA-binding superfamily protein)
- AT5G48560 (basic helix-loop-helix (bHLH) DNA-binding superfamily protein)
- AT5G50915 (basic helix-loop-helix (bHLH) DNA-binding superfamily protein)
- AT5G62610 (basic helix-loop-helix (bHLH) DNA-binding superfamily protein)
- BEE1 (BR enhanced expression 1)
- BEE2 (BR enhanced expression 2)
- BEE3 (BR enhanced expression 3)
- BPEp (transcription factor BIG PETAL P (BPE))
- CES (basic helix-loop-helix (bHLH) DNA-binding superfamily protein)
- CIB1 (cryptochrome-interacting basic-helix-loop-helix 1)
- CIB5 (cryptochrome-interacting basic-helix-loop-helix 5)
- HBI1 (basic helix-loop-helix (bHLH) DNA-binding superfamily protein)
